Activation of pre-replication complex

Organism: Trifolium pratense
Source: Plant Reactome R-TPR-9645850

Inferred computationally, by protein orthology, from the curated rice pathway; names of forms and residue numbers follow that pathway's proteins.

Parent pathway: G1/S transition

Steps in order:

Reaction 1: Association of TOPBP1 with CDC45
Reaction: Tp57577_TGAC_v2_gene6418 + LOC123898984 => TOPBP1:CDC45
Location: nucleoplasm
Where:
  TOPBP1:CDC45 = complex of Tp57577_TGAC_v2_gene6418, LOC123898984
Next: step 2

Reaction 2: Recruitment of CDC45
Reaction: MCM10:active pre-RC + TOPBP1:CDC45 [nucleoplasm] => MCM10:active pre-RC:CDC45:TOPBP1 [nucleoplasm]
Where:
  MCM10:active pre-RC = complex of MCM2-7, origin of replication, Tp57577_TGAC_v2_gene38477, ORC1-6
  MCM2-7 = complex of LOC123921315, Tp57577_TGAC_v2_gene4912, Tp57577_TGAC_v2_gene30513, LOC123919638, LOC123917000, LOC123891118
  ORC1-6 = complex of Tp57577_TGAC_v2_gene3376, Tp57577_TGAC_v2_gene17553, Tp57577_TGAC_v2_gene19809, Tp57577_TGAC_v2_gene31713, Tp57577_TGAC_v2_gene37845, Ghost homologue of ORC6
  MCM10:active pre-RC:CDC45:TOPBP1 = complex of TOPBP1:CDC45, MCM10:active pre-RC
Next: step 3

Reaction 3: Association of RPA proteins with Pre-RC at origin
Reaction: MCM10:active pre-RC:CDC45:TOPBP1 + RPA-B + RPA-C => MCM10:active pre-RC:CDC45:TOPBP1:RPA-BC
Location: nucleoplasm
Where:
  RPA-B = complex of Tp57577_TGAC_v2_gene2021, Homologues of RPA2A, Homologues of RPA3
  Homologues of RPA2A = any of LOC123914333, LOC123909494
  Homologues of RPA3 = any of Tp57577_TGAC_v2_gene20467, LOC123899749, Tp57577_TGAC_v2_gene2466
  RPA-C = complex of Homologues of RPA3, Ghost homologue of RPA1C, LOC123914333
  MCM10:active pre-RC:CDC45:TOPBP1:RPA-BC = complex of MCM10:active pre-RC:CDC45:TOPBP1, RPA-B, RPA-C
Next: step 5, step 4

Reaction 4: Binding of DNA polymerase epsilon at origin
Reaction: origin of replication + POLE => POLE:origin complex
Location: nucleoplasm
Activators (+): MCM10:active pre-RC:CDC45:TOPBP1:RPA-BC
Where:
  POLE = complex of Tp57577_TGAC_v2_gene328, Tp57577_TGAC_v2_gene28014
  POLE:origin complex = complex of POLE, origin of replication
Next: step 5

Reaction 5: Binding of DNA polymerase alpha:primase at origin
Reaction: DNA polymerase alpha:primase + POLE:origin complex => DNA polymerase alpha:primase:POLE:origin complex
Location: nucleoplasm
Where:
  DNA polymerase alpha:primase = complex of Homologues of POLA1, Tp57577_TGAC_v2_gene22445, Tp57577_TGAC_v2_gene26572, Ghost homologue of POLA4
  Homologues of POLA1 = any of Tp57577_TGAC_v2_gene26904, Tp57577_TGAC_v2_gene16152
  DNA polymerase alpha:primase:POLE:origin complex = complex of Homologues of POLA1, Tp57577_TGAC_v2_gene22445, Tp57577_TGAC_v2_gene26572, Ghost homologue of POLA4, Tp57577_TGAC_v2_gene328, Ghost homologue of POLE1, Ghost homologue of POLE2, Tp57577_TGAC_v2_gene28014, origin of replication
Leads on, in another pathway, to: Synthesis of 6-10 nucelotide RNA primer at origin (in DNA replication Initiation)

Reaction 6: Displacement of CDC6 from pre-replication complex
Reaction: Pre-RC => Origin:ORC:MCM2-7 + Tp57577_TGAC_v2_gene21184
Location: nucleoplasm
Where:
  Pre-RC = complex of 2 MCM2-7, ORC1-6, Tp57577_TGAC_v2_gene21184
  Origin:ORC:MCM2-7 = complex of 2 MCM2-7, Origin of replication:ORC1-6
  Origin of replication:ORC1-6 = complex of ORC1-6, origin of replication
Next: step 7

Reaction 7: Association of MCM10 with pre-replication complex
Reaction: Origin:ORC:MCM2-7 [nucleoplasm] + Tp57577_TGAC_v2_gene38477 [nucleoplasm] => MCM10:active pre-RC

Members (27): LOC123891118, LOC123898984, LOC123899749, LOC123909494, LOC123914333, LOC123917000, LOC123919638, LOC123921315, Tp57577_TGAC_v2_gene16152, Tp57577_TGAC_v2_gene17553, Tp57577_TGAC_v2_gene19809, Tp57577_TGAC_v2_gene2021, Tp57577_TGAC_v2_gene20467, Tp57577_TGAC_v2_gene21184, Tp57577_TGAC_v2_gene22445, Tp57577_TGAC_v2_gene2466, Tp57577_TGAC_v2_gene26572, Tp57577_TGAC_v2_gene26904, Tp57577_TGAC_v2_gene28014, Tp57577_TGAC_v2_gene30513, Tp57577_TGAC_v2_gene31713, Tp57577_TGAC_v2_gene328, Tp57577_TGAC_v2_gene3376, Tp57577_TGAC_v2_gene37845, Tp57577_TGAC_v2_gene38477, Tp57577_TGAC_v2_gene4912, Tp57577_TGAC_v2_gene6418